L-phenylalanine degradation in Micromonospora viridifaciens

Class: Amino-acid degradation. Proteins placed by automatic annotation (unreviewed entries).

Other members. Genes: GA0074695_0741 (A0A1C4UR80)
